One subsystem of EMBL GEMs Mycobacterium aromaticivorans JS19b1 JCM 16368, a genome-scale metabolic model of Mycobacterium aromaticivorans JS19b1 JCM 16368: 5 reactions and 7 genes.
The model file names no subsystems; reactions are grouped by the subsystem or pathway that their identifiers have in BiGG, VMH, KEGG or MetaCyc, so a group may be only a fragment of its pathway.

- H2O + (R)-S-Lactoylglutathione -> Reduced glutathione + H+ + D-Lactate in the cytosol. Hydroxyacylglutathione hydrolase (EC 3.1.2.6), encoded by WP_036342537.1 or WP_036343402.1 or WP_036347636.1.
- H+ + D-Lactaldehyde + NADH <-> (R)-Propane-1,2-diol + NAD+ in the cytosol. Lacaldehyde reductase (R-propane-1,2-diol forming) (EC 1.1.1.77), no gene assigned.
- Dihydroxyacetone phosphate -> Methylglyoxal + Phosphate in the cytosol. Methylglyoxal synthase (EC 4.2.3.3), encoded by WP_036342879.1 (can also be spontaneous).
- H+ + Methylglyoxal + NADPH -> Acetol + NADP+ in the cytosol. Aldose reductase (methylglyoxal) (EC 1.1.1.-), encoded by WP_036339850.1 or WP_036340187.1.
- H+ + Methylglyoxal + NADPH -> L-Lactaldehyde + NADP+ in the cytosol. L-Lactaldehyde:NADP+ 1-oxidoreductase (EC 1.2.1.49), encoded by WP_036340578.1.

Subsystem: Methylglyoxal Metabolism